# Vesicle trafficking > Golgi-ER retrograde trafficking > vesicle tethering > COG tethering complex > component COG1

Organism: Elaeis guineensis
Source: MapMan bin assignment (PLAZA 5.0)

Genes assigned to this bin (2):
- p5.00_sc00136_p0004
- p5.00_sc00027_p0058

Identifier: 22.2.3.1.1
Parent bin: Vesicle trafficking > Golgi-ER retrograde trafficking > vesicle tethering > COG tethering complex
